CoA synthesis in Lactobacillus sanfranciscensis TMW 1 1304
Subsystem of AGORA2 Lactobacillus sanfranciscensis TMW 1 1304, a genome-scale metabolic model of Lactobacillus sanfranciscensis TMW 1 1304, version 2.01. It holds 7 reactions and 4 genes.
Reactions are grouped by the subsystem they have in other AGORA2 strains.

reaction | equation | compartment | EC | gene rule | PMID
ACPS1: acyl-carrier protein synthase | apoprotein + CoA => acyl carrier protein + H+ + adenosine 3,5-bismonophosphate(4-) | cytoplasm | 2.7.8.7 | - | -
PNTK: Pantothenate Kinase | ATP + (R)-Pantothenate => D-4-Phosphopantothenate + ADP + H+ | cytoplasm | 2.7.1.33 | LSA_RS01555 | -
PPNCL3: Phosphopantothenate-Cysteine Ligase | D-4-Phosphopantothenate + ATP + L-cysteine => N-((R)-4-Phosphopantothenoyl)-L-cysteine + AMP + H+ + Diphosphate | cytoplasm | 6.3.2.-, 6.3.2.5 | LSA_RS03275 | -
PPCDC: Phosphopantothenoylcysteine Decarboxylase | N-((R)-4-Phosphopantothenoyl)-L-cysteine + H+ => CO2 + Pantetheine 4-phosphate | cytoplasm | 4.1.1.36 | LSA_RS03275 and LSA_RS03275 | -
PTPAT: Phosphopantetheine Adenylyltransferase (Ec 2.7.7.3) | ATP + H+ + Pantetheine 4-phosphate => Dephospho-CoA + Diphosphate | cytoplasm | - | LSA_RS04855 | -
DPCOAK: Dephospho Coenzyme A Kinase | ATP + Dephospho-CoA => ADP + CoA + H+ | cytoplasm | 2.7.1.24 | LSA_RS03020 | -
r0671: (R)-4-Phosphopantothenate:L-Cysteine Ligase Ec:6.3.2.5 | D-4-Phosphopantothenate + CTP + L-cysteine => N-((R)-4-Phosphopantothenoyl)-L-cysteine + CMP + H+ + Diphosphate | cytoplasm | 6.3.2.5 | LSA_RS03275 | -